Butanoate metabolism in Bacteroides timonensis AP1
Subsystem of AGORA2 Bacteroides timonensis AP1, a genome-scale metabolic model of Bacteroides timonensis AP1, version 2.01. It holds 3 reactions and 5 genes.

reaction | equation | compartment | EC | gene rule | PMID
ACTNDH: acetoin dehydrogenase complex | (R)-Acetoin + CoA + NAD+ <-> Acetaldehyde + Acetyl-CoA + H+ + NADH | cytosol | 2.3.1.190 | g.207957.CDS.2248 and g.207957.CDS.2569 and g.207957.CDS.2569 and g.207957.CDS.2912 | -
BUTKr: Butyrate kinase, reversible | ATP + Butyrate <-> ADP + Butanoyl phosphate | cytosol | 2.7.2.7 | g.207957.CDS.1933 | -
PBUTT: Phosphate butyryltransferase (EC 2.3.1.19) | Butanoyl-CoA + phosphate <-> Butanoyl phosphate + CoA | cytosol | 2.3.1.19 | g.207957.CDS.1123 | -

Genes: g.207957.CDS.2248, g.207957.CDS.2569, g.207957.CDS.2912, g.207957.CDS.1933, g.207957.CDS.1123